L-valine degradation in Aquipseudomonas campi

Class: Amino-acid degradation. Proteins placed by automatic annotation (unreviewed entries).

Member: 3-hydroxyisobutyrate dehydrogenase (EC 1.1.1.31). Genes: mmsB (HNE05_11165, A0A6M8F5M9)
  3-hydroxy-2-methylpropanoate + NAD(+) = 2-methyl-3-oxopropanoate + NADH + H(+) [RHEA:17681]
